Pathway: Methane metabolism - Mycolicibacterium wolinskyi str. Jessa 2025
KEGG pathway mwj00680
Organism: Mycolicibacterium wolinskyi str. Jessa 2025
The steps and any description are KEGG's general ones. This genome's genes are matched to them by orthology.
Only part of this genome's gene assignments is listed here.
Class: Metabolism > Energy metabolism

Serine biosynthesis, glycerate-3P => serine (module M00020, partly present)
(1) 3-Phospho-D-glycerate => 3-Phosphonooxypyruvate. Reaction R01513.
(2) 3-Phosphonooxypyruvate => O-Phospho-L-serine. O-Phospho-L-serine + 2-Oxoglutarate <=> 3-Phosphonooxypyruvate + L-Glutamate (R04173, EC 2.6.1.52). Catalysed by phosphoserine aminotransferase: serC (ACOI2T_05710).
(3) O-Phospho-L-serine => L-Serine. O-Phospho-L-serine + H2O <=> L-Serine + Orthophosphate (R00582, EC 3.1.3.3). Catalysed by phosphoserine phosphatase: serB (ACOI2T_24230).

Further reactions
* Phosphoenolpyruvate => Oxaloacetate. Orthophosphate + Oxaloacetate <=> H2O + Phosphoenolpyruvate + CO2 (R00345, EC 4.1.1.31). Catalysed by phosphoenolpyruvate carboxylase: ppc (ACOI2T_19560).
* Acetyl phosphate <=> Acetyl-CoA. Acetyl-CoA + Orthophosphate <=> CoA + Acetyl phosphate (R00230, EC 2.3.1.8). Catalysed by phosphate acetyltransferase: pta (ACOI2T_31975).
* (2S)-Lactyl-2-diphospho-5'-guanosine + 7,8-Didemethyl-8-hydroxy-5-deazariboflavin => Coenzyme F420-0. 7,8-Didemethyl-8-hydroxy-5-deazariboflavin + (2S)-Lactyl-2-diphospho-5'-guanosine <=> Coenzyme F420-0 + GMP (R09398, EC 2.7.8.28). Catalysed by LPPG:FO 2-phospho-L-lactate transferase: cofD (ACOI2T_26725).
* D-Fructose 1,6-bisphosphate => D-Fructose 6-phosphate. D-Fructose 1,6-bisphosphate + H2O <=> D-Fructose 6-phosphate + Orthophosphate (R00762, EC 3.1.3.11). Catalysed by fructose-1,6-bisphosphatase II: glpX (ACOI2T_08600).
* Enolpyruvoyl-2-diphospho-5'-guanosine + 7,8-Didemethyl-8-hydroxy-5-deazariboflavin => Dehydro coenzyme F420-0. Enolpyruvoyl-2-diphospho-5'-guanosine + 7,8-Didemethyl-8-hydroxy-5-deazariboflavin <=> GMP + Dehydro coenzyme F420-0 (R12648, EC 2.7.8.28). Catalysed by LPPG:FO 2-phospho-L-lactate transferase: cofD.
